EMBL GEMs Hydrogenimonas thermophila EP1 55 1: Lysine biosynthesis
Organism: Hydrogenimonas thermophila EP1 55 1
3 reactions and 2 genes.
The model file names no subsystems; reactions are grouped by the subsystem or pathway that their identifiers have in BiGG, VMH, KEGG or MetaCyc, so a group may be only a fragment of its pathway.

- Acetyl-CoA + H2O + 2,3,4,5-Tetrahydrodipicolinate → CoA + N-Acetyl-L-2-amino-6-oxopimelate in the cytosol. L-2,3,4,5-tetrahydrodipicolinate N2-acetyltransferase (EC 2.3.1.89), encoded by WP_092909696.1.
- L-Glutamate + N-Acetyl-L-2-amino-6-oxopimelate ⇌ 2-Oxoglutarate + N6-Acetyl-LL-2,6-diaminoheptanedioate in the cytosol. E N-acetyl-L,L-diaminopimelate aminotransferase (EC 2.6.1.-), encoded by WP_092914055.1.
- H2O + N6-Acetyl-LL-2,6-diaminoheptanedioate ⇌ LL-2,6-Diaminoheptanedioate + Acetate in the cytosol. N-acetyl-L,L-diaminopimelate deacetylase (EC 3.5.1.47), no gene assigned.